9755 (GEMsforTrophicLevels): CoA synthesis
Organism: Physeter macrocephalus
4 reactions and 2 genes.

1. Pantothenate Kinase, Mitochondrial, EC 2.7.1.33
   ATP + pantothenate => ADP + H+ + D-4-phosphopantothenate  (mitochondria)
   Genes: PANK2
   Evidence: PMID 11479594, 11923312, 12554685

2. Pyrophasphatase (Dephospho Coenzyme A, Extracellular), EC 3.6.1.9
   H2O + dephospho-CoA => AMP + 2 H+ + phosphopantetheine  (extracellular)

3. Phosphatase, Extracellular, EC 3.1.3.-
   H2O + phosphopantetheine => Pi + pantetheine  (extracellular)

4. Phosphopantothenate-Cysteine Ligase, EC 3.1.3.4
   ATP + cysteine + D-4-phosphopantothenate => (R)-4-phosphopantothenoyl-cysteine + AMP + H+ + PPi  (cytosol)
   Genes: PPCS

Genes: PANK2, PPCS